Propanoate metabolism - Streptomyces halobius
KEGG pathway shau00640
Organism: Streptomyces halobius (Prokaryotes > Bacteria > Actinomycetota > Streptomyces)
Genes are placed on KEGG's reference pathway by orthology. The organism may not use every step.
Class: Metabolism > Carbohydrate metabolism

Propanoyl-CoA metabolism, propanoyl-CoA => succinyl-CoA (module M00741, complete in this genome):
1) Propanoyl-CoA => (S)-Methylmalonyl-CoA. ATP + Propanoyl-CoA + HCO3- <=> ADP + Orthophosphate + (S)-Methylmalonyl-CoA (R01859, EC 6.4.1.3). Catalysed by acetyl-CoA/propionyl-CoA/long-chain acyl-CoA carboxylase, biotin carboxylase, biotin carboxyl carrier protein: K9S39_17520; propionyl-CoA/long-chain acyl-CoA carboxylase carboxyl transferase subunit: K9S39_17480; acyl-CoA carboxylase epsilon subunit: K9S39_17485.
2) (S)-Methylmalonyl-CoA <=> (R)-Methylmalonyl-CoA. (R)-Methylmalonyl-CoA <=> (S)-Methylmalonyl-CoA (R02765, EC 5.1.99.1). Catalysed by methylmalonyl-CoA/ethylmalonyl-CoA epimerase: mce (K9S39_15485).
3) (R)-Methylmalonyl-CoA <=> Succinyl-CoA (R00833, EC 5.4.99.2). Catalysed by methylmalonyl-CoA mutase: K9S39_08325, scpA (K9S39_08330); methylmalonyl-CoA mutase, N-terminal domain: K9S39_17785.

Further reactions:
- Propanoyl-CoA <=> Propenoyl-CoA. Propanoyl-CoA + Oxygen <=> Propenoyl-CoA + Hydrogen peroxide (R12356, EC 1.3.3.6). Catalysed by acyl-CoA oxidase: K9S39_04570, K9S39_05395.
- Propenoyl-CoA <=> 3-Hydroxypropionyl-CoA. 3-Hydroxypropionyl-CoA <=> Propenoyl-CoA + H2O (R03045, EC 4.2.1.17). Catalysed by enoyl-CoA hydratase: K9S39_15235; 3-hydroxyacyl-CoA dehydrogenase / enoyl-CoA hydratase / 3-hydroxybutyryl-CoA epimerase: K9S39_08120.
- 3-Oxopropanoate => Acetyl-CoA. 3-Oxopropanoate + CoA + NAD+ <=> Acetyl-CoA + CO2 + NADH + H+ (R00705, EC 1.2.1.18, 1.2.1.27). Catalysed by malonate-semialdehyde dehydrogenase (acetylating) / methylmalonate-semialdehyde dehydrogenase: K9S39_28935.
- 3-Oxopropanoate => Acetyl-CoA. 3-Oxopropanoate + CoA + NADP+ <=> Acetyl-CoA + CO2 + NADPH + H+ (R00706, EC 1.2.1.18). Catalysed by malonate-semialdehyde dehydrogenase (acetylating) / methylmalonate-semialdehyde dehydrogenase: K9S39_28935.
- (Z)-But-2-ene-1,2,3-tricarboxylate <=> (2S,3R)-3-Hydroxybutane-1,2,3-tricarboxylate. (2S,3R)-3-Hydroxybutane-1,2,3-tricarboxylate <=> (Z)-But-2-ene-1,2,3-tricarboxylate + H2O (R04425, EC 4.2.1.99). Catalysed by aconitate hydratase A / 2-methylisocitrate dehydratase: K9S39_02255, acnA (K9S39_12720).
- (2S,3R)-3-Hydroxybutane-1,2,3-tricarboxylate <=> Succinate. (2S,3R)-3-Hydroxybutane-1,2,3-tricarboxylate <=> Pyruvate + Succinate (R00409, EC 4.1.3.30). Catalysed by isocitrate/methylisocitrate lyase: aceA (K9S39_37460).
- Propanoyl-CoA <=> Propionyladenylate. Propionyladenylate + CoA <=> AMP + Propanoyl-CoA (R00926, EC 6.2.1.1). Catalysed by acetyl-CoA synthetase: K9S39_02815, acs (K9S39_21175).
- Propionyladenylate <=> Propanoate. ATP + Propanoate <=> Diphosphate + Propionyladenylate (R01354, EC 6.2.1.1). Catalysed by acetyl-CoA synthetase: K9S39_02815, acs.
- Propanoate <=> Propanoyl-CoA. ATP + Propanoate + CoA <=> ADP + Orthophosphate + Propanoyl-CoA (R00920, EC 6.2.1.13). Catalysed by acetate---CoA ligase (ADP-forming): K9S39_25495.
- Propanoyl phosphate <=> Propanoyl-CoA. Propanoyl-CoA + Orthophosphate <=> Propanoyl phosphate + CoA (R00921, EC 2.3.1.8). Catalysed by phosphate acetyltransferase: pta (K9S39_15350).
- Thiamin diphosphate + 2-Oxobutanoate => 2-(alpha-Hydroxypropyl)thiamine diphosphate. 2-Oxobutanoate + Thiamin diphosphate <=> 2-(alpha-Hydroxypropyl)thiamine diphosphate + CO2 (R10996, EC 1.2.4.4). Catalysed by 2-oxoisovalerate dehydrogenase E1 component subunit alpha: pdhA (K9S39_22910), pdhA (K9S39_22995); 2-oxoisovalerate dehydrogenase E1 component subunit beta: K9S39_22915, K9S39_23000.
- 2-(alpha-Hydroxypropyl)thiamine diphosphate + Enzyme N6-(lipoyl)lysine <=> Enzyme N6-(S-propyldihydrolipoyl)lysine + Thiamin diphosphate (R10997, EC 1.2.4.4). Catalysed by 2-oxoisovalerate dehydrogenase E1 component subunit alpha: pdhA; 2-oxoisovalerate dehydrogenase E1 component subunit beta: K9S39_22915, K9S39_23000.
- Enzyme N6-(S-propyldihydrolipoyl)lysine => Enzyme N6-(dihydrolipoyl)lysine + Propanoyl-CoA. Propanoyl-CoA + Enzyme N6-(dihydrolipoyl)lysine <=> CoA + Enzyme N6-(S-propyldihydrolipoyl)lysine (R10998, EC 2.3.1.168). Catalysed by 2-oxoisovalerate dehydrogenase E2 component (dihydrolipoyl transacylase): K9S39_02820, K9S39_22920, K9S39_23005.
- Enzyme N6-(dihydrolipoyl)lysine => Enzyme N6-(lipoyl)lysine. Enzyme N6-(dihydrolipoyl)lysine + NAD+ <=> Enzyme N6-(lipoyl)lysine + NADH + H+ (R07618, EC 1.8.1.4). Catalysed by dihydrolipoyl dehydrogenase: lpdA (K9S39_12305), lpdA (K9S39_32175).
- Propanoate <=> Propanoyl phosphate. ATP + Propanoate <=> ADP + Propanoyl phosphate (R01353, EC 2.7.2.1). Catalysed by acetate kinase: K9S39_15355.
- beta-Alanine <=> 3-Oxopropanoate. beta-Alanine + 2-Oxoglutarate <=> 3-Oxopropanoate + L-Glutamate (R00908, EC 2.6.1.19). Catalysed by 4-aminobutyrate aminotransferase: K9S39_10930; 4-aminobutyrate aminotransferase / (S)-3-amino-2-methylpropionate transaminase / 5-aminovalerate transaminase: gabT (K9S39_14025).
- Acetyl-CoA => Malonyl-CoA. ATP + Acetyl-CoA + HCO3- <=> ADP + Orthophosphate + Malonyl-CoA (R00742, EC 6.4.1.2). Catalysed by acetyl-CoA/propionyl-CoA/long-chain acyl-CoA carboxylase, biotin carboxylase, biotin carboxyl carrier protein: K9S39_17520.
- (S)-Methylmalonate semialdehyde => Propanoyl-CoA. (S)-Methylmalonate semialdehyde + CoA + NAD+ <=> Propanoyl-CoA + CO2 + NADH + H+ (R00935, EC 1.2.1.27). Catalysed by malonate-semialdehyde dehydrogenase (acetylating) / methylmalonate-semialdehyde dehydrogenase: K9S39_28935.
- Succinate <=> Succinyl-CoA. ATP + Succinate + CoA <=> ADP + Orthophosphate + Succinyl-CoA (R00405, EC 6.2.1.5). Catalysed by succinyl-CoA synthetase alpha subunit: sucD (K9S39_18125); succinyl-CoA synthetase beta subunit: K9S39_03340, K9S39_06275, sucC (K9S39_18130).
- 2-Hydroxybutanoic acid <=> 2-Oxobutanoate. 2-Hydroxybutanoic acid + NAD+ <=> 2-Oxobutanoate + NADH + H+ (R01000, EC 1.1.1.27). Catalysed by L-lactate dehydrogenase: K9S39_31015.

Compounds on the reference map, across all species:
Acetyl-CoA; Oxaloacetate; Succinate; Thiamin diphosphate; Malonyl-CoA; Succinyl-CoA; beta-Alanine; Propanoyl-CoA; 2-Oxobutanoate; Glycerone phosphate; Propanoate; (S)-Lactate; 3-Oxopropanoate; (S)-Lactaldehyde; Propanal; Acrylic acid; Methylglyoxal; Propane-1,2-diol; (S)-Methylmalonyl-CoA; Propynoate; Lactoyl-CoA; Propenoyl-CoA; 3-Hydroxypropanoate; (R)-Methylmalonyl-CoA; Methylmalonate; 2-Methylcitrate; beta-Alanyl-CoA; Propanoyl phosphate; (Z)-But-2-ene-1,2,3-tricarboxylate; (2S,3R)-3-Hydroxybutane-1,2,3-tricarboxylate; Hydroxyacetone; 3-Hydroxypropionyl-CoA; Propane-1-ol; Propionyladenylate; 2-Hydroxybutanoic acid; 3-Oxopropionyl-CoA; (S)-Methylmalonate semialdehyde; Enzyme N6-(lipoyl)lysine; Enzyme N6-(dihydrolipoyl)lysine; 2-(alpha-Hydroxypropyl)thiamine diphosphate; Enzyme N6-(S-propyldihydrolipoyl)lysine; 2-Methyl-trans-aconitate

Modules complete in this genome:
- Propanoyl-CoA metabolism, propanoyl-CoA => succinyl-CoA (M00741)

Related pathways:
- Glycolysis / Gluconeogenesis; Citrate cycle (TCA cycle); Glycine, serine and threonine metabolism; Cysteine and methionine metabolism; Valine, leucine and isoleucine degradation; beta-Alanine metabolism; Pyruvate metabolism; C5-Branched dibasic acid metabolism; Pantothenate and CoA biosynthesis
